EMBL GEMs Sphingobium faniae CGMCC 1 7749: Phosphate and sulfur
Organism: Sphingobium faniae CGMCC 1 7749
5 reactions and 3 genes.
The model file names no subsystems; reactions are grouped by the subsystem or pathway that their identifiers have in BiGG, VMH, KEGG or MetaCyc, so a group may be only a fragment of its pathway.

reaction | equation | compartment | EC | gene rule | PMID
FmnRD dependent monooxygenase  methanesulfonate | Methanesulfonate + O2 + Flavin mononucleotide reduced → Formaldehyde + FMN + H+ + H2O + Sulfite | cytosol | - | WP_092951491.1 | -
Sulfite reductase  NADPH2 | 4 H+ + 3 NADPH + Sulfite → 3 H2O + Hydrogen sulfide + 3 NADP+ | cytosol | 1.8.1.2 | WP_092950771.1 or WP_092950773.1 | -
FMN dependent monooxygenase  butanesulfonate | O2 + Butanesulfonate + Flavin mononucleotide reduced → Butanal + FMN + H+ + H2O + Sulfite | cytosol | - | WP_092951491.1 | -
FMN dependent monooxygenase  hexanesulfonate | O2 + Flavin mononucleotide reduced + Hexanesulfonate → FMN + H+ + H2O + Sulfite + Hexanal | cytosol | - | WP_092951491.1 | -
FMN dependent monooxygenase  taurine | O2 + Taurine + Flavin mononucleotide reduced → FMN + H+ + H2O + Sulfite + Aminoacetaldehyde | cytosol | - | WP_092951491.1 | -